xylose degradation I

Organism: Ruegeria pomeroyi DSS-3
Source: RPOM246200Cyc 24.0 (computationally predicted pathway/genome database)

Reaction steps:
1. D-xylopyranose <=> D-xylulose (EC 5.3.1.5; XYLISOM-RXN)
   enzyme: xylose isomerase, encoded by SPO_RS04315
2. D-xylulose + ATP => H+ + D-xylulose 5-phosphate + ADP (EC 2.7.1.17; XYLULOKIN-RXN)
   enzyme: xylulokinase, encoded by SPO_RS04310

Genes (2): SPO_RS04315, SPO_RS04310

Identifier: XYLCAT-PWY
Synonyms: xylose catabolism
Pathway class: D-xylose Degradation
Linked pathways: D-xylulose 5-phosphate -> pentose phosphate pathway (non-oxidative branch)
Evidence: computational
